Nucleotide salvage pathway in Actinomyces urogenitalis DSM 15434
Subsystem of AGORA2 Actinomyces urogenitalis DSM 15434, a genome-scale metabolic model of Actinomyces urogenitalis DSM 15434, version 2.01. It holds 4 reactions and 5 genes.

reaction | equation | compartment | EC | gene rule | PMID
Adenine Phosphoribosyltransferase | Adenine + 5-Phospho-alpha-D-ribose 1-diphosphate → AMP + Diphosphate | cytosol | 2.4.2.7, 2.4.2.8 | g.1979.peg.1325 | -
Guanine Phosphoribosyltransferase | Guanine + 5-Phospho-alpha-D-ribose 1-diphosphate → GMP + Diphosphate | cytosol | 2.4.2.22, 2.4.2.7, 2.4.2.8 | g.1979.peg.1820 or g.1979.peg.390 | -
Hypoxanthine Phosphoribosyltransferase (Hypoxanthine) | Hypoxanthine + 5-Phospho-alpha-D-ribose 1-diphosphate → IMP + Diphosphate | cytosol | 2.4.2.8 | g.1979.peg.1820 | -
uracil phosphoribosyltransferase | 5-Phospho-alpha-D-ribose 1-diphosphate + uracil → Diphosphate + UMP | cytosol | 2.4.2.9 | g.1979.peg.440 and (g.1979.peg.1847 or g.1979.peg.440) | -